Fatty acid biosynthesis in Ciceribacter lividus

Class: Lipid metabolism. Proteins placed by automatic annotation (unreviewed entries).

Member: enoyl-[acyl-carrier-protein] reductase (NADH) (EC 1.3.1.9). Genes: DFR48_11052 (A0A6I7HJ75), DFR48_107293 (A0A6I7HKE3)
  a 2,3-saturated acyl-[ACP] + NAD(+) = a (2E)-enoyl-[ACP] + NADH + H(+) [RHEA:10240]
Member: beta-ketoacyl-[acyl-carrier-protein] synthase III (EC 2.3.1.180). Genes: fabH (DFR48_102233, A0A6I7HS16)
  malonyl-[ACP] + acetyl-CoA + H(+) = 3-oxobutanoyl-[ACP] + CO2 + CoA [RHEA:12080]
Member: 3-hydroxyacyl-[acyl-carrier-protein] dehydratase (EC 4.2.1.59); trans-2-decenoyl-[acyl-carrier-protein] isomerase (EC 5.3.3.14). Genes: fabA (DFR48_107295, A0A6I7HKP8)
  a (3R)-hydroxyacyl-[ACP] = a (2E)-enoyl-[ACP] + H2O [RHEA:13097]
  (3R)-hydroxydecanoyl-[ACP] = (2E)-decenoyl-[ACP] + H2O [RHEA:41860]
  (2E)-decenoyl-[ACP] = (3Z)-decenoyl-[ACP] [RHEA:23568]
Member: 3-oxoacyl-[acyl-carrier-protein] reductase (EC 1.1.1.100). Genes: DFR48_102147 (A0A6I7HPU5)
  a (3R)-hydroxyacyl-[ACP] + NADP(+) = a 3-oxoacyl-[ACP] + NADPH + H(+) [RHEA:17397]
Member: beta-ketoacyl-[acyl-carrier-protein] synthase I (EC 2.3.1.41); beta-ketoacyl-[acyl-carrier-protein] synthase II (EC 2.3.1.179). Genes: DFR48_102149 (A0A6I7HR37), DFR48_10262 (A0A6I7HRI7)
  a fatty acyl-[ACP] + malonyl-[ACP] + H(+) = a 3-oxoacyl-[ACP] + holo-[ACP] + CO2 [RHEA:22836]
  (9Z)-hexadecenoyl-[ACP] + malonyl-[ACP] + H(+) = 3-oxo-(11Z)-octadecenoyl-[ACP] + holo-[ACP] + CO2 [RHEA:55040]
Other members. Genes: DFR48_106128 (A0A6I7HP92), DFR48_102365 (A0A6I7HSI5), acpP (DFR48_102148, A0A6I7HTW2)
